Vitamin B6 metabolism in Cupriavidus pinatubonensis (strain JMP134 / LMG 1197)
Subsystem of Path2Models BMID000000141901, a genome-scale metabolic model of Cupriavidus pinatubonensis (strain JMP134 / LMG 1197). It holds 15 reactions and 12 genes.
The model assigns no subsystems; reactions are grouped by the KEGG pathway of their KEGG reaction, so a group may be only a fragment of its pathway. Arrows are two-way because the pipeline did not curate directions.

1. Pyridoxamine-5'-phosphate:oxygen oxidoreductase (deaminating), EC 1.4.3.5
   H2O + pyridoxamine 5'-phosphate(1-) + dioxygen ⇌ NH4(+) + pyridoxal 5'-phosphate + hydrogen peroxide  (intracellular)
   Genes: Reut_A0815 or MetaCyc_GIW3_842_MONOMER or MetaCyc_GIW3_821_MONOMER
   KEGG R00277

2. Pyridoxamine:oxygen oxidoreductase (deaminating), EC 1.4.3.5
   H2O + dioxygen + pyridoxaminium(1+) ⇌ NH4(+) + hydrogen peroxide + pyridoxal  (intracellular)
   Genes: Reut_A0815
   KEGG R01710

3. Pyridoxine:oxygen oxidoreductase (deaminating), EC 1.1.3.12, 1.4.3.5
   dioxygen + pyridoxine ⇌ hydrogen peroxide + pyridoxal  (intracellular)
   Genes: Reut_A0815
   KEGG R01711

4. Pyridoxine:NADP+ 4-oxidoreductase, EC 1.1.1.65
   H(+) + pyridoxal + NADPH ⇌ pyridoxine + NADP(+)  (intracellular)
   Genes: Reut_A0815
   KEGG R01708

5. ATP:pyridoxine 5'-phosphotransferase, EC 2.7.1.-, 2.7.1.35
   H(+) + pyridoxine 5'-phosphate(2-) + ADP ⇌ ATP + pyridoxine  (intracellular)
   KEGG R01909

6. ATP:pyridoxal 5'-phosphotransferase, EC 2.7.1.35
   H(+) + pyridoxal 5'-phosphate + ADP ⇌ ATP + pyridoxal  (intracellular)
   KEGG R00174

7. Pyridoxine 5-phosphate:oxygen oxidoreductase, EC 1.4.3.5
   dioxygen + pyridoxine 5'-phosphate(2-) ⇌ pyridoxal 5'-phosphate + hydrogen peroxide  (intracellular)
   Genes: Reut_A0815 or MetaCyc_GIW3_821_MONOMER
   KEGG R00278

8. pyridoxine 5'-phosphate synthase, EC 2.6.99.2
   H(+) + 2 H2O + pyridoxine 5'-phosphate(2-) + phosphate ⇌ 3-ammonio-2-oxopropyl phosphate(1-) + 1-deoxy-D-xylulose 5-phosphate(2-)  (intracellular)
   Genes: Reut_A2249 or MetaCyc_GIW3_2287_MONOMER
   KEGG R05838

9. R07406, EC 1.1.1.262
   2 H(+) + (2S)-2-amino-3-oxo-4-(phosphonatooxy)butanoate ⇌ 3-ammonio-2-oxopropyl phosphate(1-) + CO(2)  (intracellular)
   KEGG R07406

10. ATP:pyridoxal 5'-phosphotransferase, EC 2.7.1.35
   H(+) + pyridoxamine 5'-phosphate(1-) + ADP ⇌ ATP + pyridoxaminium(1+)  (intracellular)
   KEGG R02493

11. O-Phospho-4-hydroxy-L-threonine phospho-lyase (adding water), EC 4.2.3.1
   H2O + 4-(phosphonooxy)-L-threonine ⇌ 4-hydroxy-L-threonine + phosphate  (intracellular)
   Genes: Reut_A1992
   KEGG R05086

12. NAD-dependent threonine 4-phosphate dehydrogenase, EC 1.1.1.262
   2 H(+) + NADH(2-) + (2S)-2-amino-3-oxo-4-(phosphonatooxy)butanoate ⇌ 4-(phosphonooxy)-L-threonine + NAD(+)  (intracellular)
   Genes: Reut_A0499 or MetaCyc_GIW3_502_MONOMER
   KEGG R05681

13. 4-phospho-D-erythronate:NAD+ 2-oxidoreductase, EC 1.1.1.290
   H(+) + NADH(2-) + (R)-3-hydroxy-2-oxo-4-(phosphonatoooxy)butanoate ⇌ 4-O-phosphonato-D-erythronate(3-) + NAD(+)  (intracellular)
   Genes: MetaCyc_GIW3_3599_MONOMER
   KEGG R04210

14. D-erythrose 4-phosphate:NAD+ oxidoreductase, EC 1.2.1.72
   H2O + D-erythrose 4-phosphate(2-) + NAD(+) ⇌ 2 H(+) + NADH(2-) + 4-O-phosphonato-D-erythronate(3-)  (intracellular)
   Genes: MetaCyc_GIW3_2887_MONOMER
   KEGG R01825

15. O-Phospho-4-hydroxy-L-threonine:2-oxoglutarate aminotransferase, EC 2.6.1.52
   2-oxoglutarate + 4-(phosphonooxy)-L-threonine ⇌ (R)-3-hydroxy-2-oxo-4-(phosphonatoooxy)butanoate + L-glutamate  (intracellular)
   Genes: Reut_A2576 or MetaCyc_GIW3_2620_MONOMER
   KEGG R05085

Genes: Reut_A0815, MetaCyc_GIW3_842_MONOMER, MetaCyc_GIW3_821_MONOMER, Reut_A1992, Reut_A0499, MetaCyc_GIW3_502_MONOMER, Reut_A2576, MetaCyc_GIW3_2620_MONOMER, Reut_A2249, MetaCyc_GIW3_2287_MONOMER, MetaCyc_GIW3_3599_MONOMER, MetaCyc_GIW3_2887_MONOMER